Biotin-Carboxyl Carrier Protein Assembly (SMP0362132)

Organism: Escherichia coli O111:H- str. 11128
Category: Metabolite Pathway / Metabolic
Propagated by homology from SMP0002079

Summary
The assembly of a biotin-carboxyl carrier protein starts with a biotin carboxyl carrier protein monomer interacting with an ATP, and a biotin through a biotin -acetyl-coa-carboxylase ligase resulting in the release of a hydrogen ion, an AMP, a diphosphate and a biotynylated BCCP monomer. The latter compound reacts spontaneously to create a biotinylated BCCP dimer. This compound in turn reacts with a hydrogen carbonate and an ATP driven biotin carboxylase resulting in the release of ADP, a hydrogen Ion , a phosphate and a carboxylated biotinylated BCCP dimer. This complex can be degraded by reacting with water, an acetyl0CoA, and an ATP driven acetyl-CoA carboxyltransferase resulting in the release of a hydrogen ion, a phosphate, an ADP, a malonyl-CoA and a biotynylated BCCP dimer

Proteins
Acetyl-coenzyme A carboxylase carboxyl transferase subunit alpha; Acetyl-coenzyme A carboxylase carboxyl transferase subunit beta; Biotin carboxylase; Biotin carboxyl carrier protein of acetyl-CoA carboxylase

Genes in the diagram
birA, accA, accD, accC, accB

Compounds and other labels in the diagram
a biotinylated [BCCP dimer]; Acetyl-CoA; Adenosine diphosphate; Adenosine monophosphate; Adenosine triphosphate; Biotin; Biotin-Carboxyl Carrying Protein; Biotinylated [BCCP monomer]; carboxylated-biotinylated [BCCP dimer]; Hydrogen carbonate; Hydrogen Ion; Malonyl-CoA; Phosphate; Pyrophosphate; Water

Reactions among these elements
1. Adenosine triphosphate + Biotin + Biotin-Carboxyl Carrying Protein => Hydrogen Ion + Adenosine monophosphate + Pyrophosphate + Biotinylated [BCCP monomer]; catalyst: biotin-[acetyl-CoA carboxylase] synthetase
2. Biotinylated [BCCP monomer] => a biotinylated [BCCP dimer]

References
PMID 3899863, PMID 3536662, PMID 8265357, PMID 3040739, PMID 3040734, PMID 9205837, PMID 1355089, PMID 9339543, PMID 9278503, PMID 1682920, PMID 1370469, PMID 2660106, PMID 2575489